L-isoleucine biosynthesis in Wenzhouxiangella limi

Class: Amino-acid biosynthesis. Proteins placed by automatic annotation (unreviewed entries).

Sub-pathway: 2-oxobutanoate from L-threonine
Step 1 of 1: threonine ammonia-lyase (EC 4.3.1.19). Genes: ilvA (G3I74_05800, A0A845UZA4)
  L-threonine = 2-oxobutanoate + NH4(+) [RHEA:22108]

Sub-pathway: L-isoleucine from 2-oxobutanoate
Step 1 of 4: acetolactate synthase (EC 2.2.1.6). Genes: G3I74_05835 (A0A845UUR7)
  2 pyruvate + H(+) = (2S)-2-acetolactate + CO2 [RHEA:25249]
Step 2 of 4: ketol-acid reductoisomerase (NADP(+)) (EC 1.1.1.86); ketol-acid reductoisomerase [NAD(P)(+)] (EC 1.1.1.383). Genes: ilvC (G3I74_05840, A0A845UX51)
  (2R)-2,3-dihydroxy-3-methylbutanoate + NADP(+) = (2S)-2-acetolactate + NADPH + H(+) [RHEA:22068]
  (2R,3R)-2,3-dihydroxy-3-methylpentanoate + NADP(+) = (S)-2-ethyl-2-hydroxy-3-oxobutanoate + NADPH + H(+) [RHEA:13493]
Step 3 of 4: dihydroxy-acid dehydratase (EC 4.2.1.9). Genes: ilvD (G3I74_05845, A0A845VDA3)
  (2R)-2,3-dihydroxy-3-methylbutanoate = 3-methyl-2-oxobutanoate + H2O [RHEA:24809]
  (2R,3R)-2,3-dihydroxy-3-methylpentanoate = (S)-3-methyl-2-oxopentanoate + H2O [RHEA:27694]
Step 4 of 4: branched-chain-amino-acid transaminase (EC 2.6.1.42). Genes: ilvE (G3I74_05820, A0A845UXL1)
  L-leucine + 2-oxoglutarate = 4-methyl-2-oxopentanoate + L-glutamate [RHEA:18321]
  L-isoleucine + 2-oxoglutarate = (S)-3-methyl-2-oxopentanoate + L-glutamate [RHEA:24801]
  L-valine + 2-oxoglutarate = 3-methyl-2-oxobutanoate + L-glutamate [RHEA:24813]
